Organism: Populus trichocarpa
Source: MapMan bin assignment (PLAZA 5.0)

Genes assigned to this bin (2):
- LOC7479616 (uncharacterized LOC7479616)
- LOC7453738 (uncharacterized LOC7453738)

MapMan bin: Vesicle trafficking > Golgi-ER retrograde trafficking > protein cargo receptor activities > cargo receptor (ERV-B)
Identifier: 22.2.2.2
Parent bin: Vesicle trafficking > Golgi-ER retrograde trafficking > protein cargo receptor activities
